Xylene degradation - Paenibacillus dendritiformis
KEGG pathway pdy00622
Organism: Paenibacillus dendritiformis (Prokaryotes > Bacteria > Bacilli > Paenibacillus)
Genes are placed on KEGG's reference pathway by orthology. The organism may not use every step.
Only part of this genome's gene assignments is listed here.
Class: Metabolism > Xenobiotics biodegradation and metabolism

[Reactions]
* 4-Hydroxy-2-oxopentanoate => Pyruvate + Acetaldehyde. Acetaldehyde + Pyruvate <=> 4-Hydroxy-2-oxopentanoate (R00750, EC 4.1.3.39). Catalysed by 4-hydroxy 2-oxovalerate aldolase: dmpG (QJQ58_25355), QJQ58_29575.
* Acetaldehyde <=> Acetyl-CoA. Acetaldehyde + CoA + NAD+ <=> Acetyl-CoA + NADH + H+ (R00228, EC 1.2.1.10). Catalysed by acetaldehyde dehydrogenase: QJQ58_25350.
* 4-Methylcatechol => 2-Hydroxy-5-methyl-cis,cis-muconic semialdehyde. 4-Methylcatechol + Oxygen <=> 2-Hydroxy-5-methyl-cis,cis-muconic semialdehyde (R05295, EC 1.13.11.2). Catalysed by catechol 2,3-dioxygenase: QJQ58_23350.
* 2,3-Dihydroxytoluene => 2-Hydroxy-6-keto-2,4-heptadienoate. 2,3-Dihydroxytoluene + Oxygen <=> 2-Hydroxy-6-keto-2,4-heptadienoate (R04089, EC 1.13.11.2). Catalysed by catechol 2,3-dioxygenase: QJQ58_23350.
